Beta-carotene biosynthesis in Ramularia collo-cygni

Class: Carotenoid biosynthesis. Proteins placed by automatic annotation (unreviewed entries).

Member: lycopene beta-cyclase (EC 5.5.1.19); 15-cis-phytoene synthase (EC 2.5.1.32). Genes: RCC_00415 (A0A2D3UMY9)
  all-trans-lycopene = gamma-carotene [RHEA:32219]
  gamma-carotene = all-trans-beta-carotene [RHEA:32239]
  2 (2E,6E,10E)-geranylgeranyl diphosphate = 15-cis-phytoene + 2 diphosphate [RHEA:34475]
